L-phenylalanine degradation in Aspergillus alliaceus

Class: Amino-acid degradation. Proteins placed by automatic annotation (unreviewed entries).

Sub-pathway: acetoacetate and fumarate from L-phenylalanine
Step 6 of 6: fumarylacetoacetase (EC 3.7.1.2). Genes: ETB97_011625 (A0A8H5ZTC5)
  4-fumarylacetoacetate + H2O = acetoacetate + fumarate + H(+) [RHEA:10244]

Not placed at a step:
Other members. Genes: ETB97_002640 (A0A5N7CG18), ETB97_011626 (A0A8H5ZTA7), ETB97_005519 (A0A8H5ZYL5), ETB97_011922 (A0A8H6E7D6)
